Biosynthesis of enediyne antibiotics - Pseudonocardia alni
KEGG pathway palq01059
Organism: Pseudonocardia alni (Prokaryotes > Bacteria > Actinomycetota > Pseudonocardia)
The steps and any description are KEGG's general ones. This genome's genes are matched to them by orthology.
Only part of this genome's gene assignments is listed here.
Class: Metabolism > Metabolism of terpenoids and polyketides

Enediyne natural products are potent antitumor antibiotics produced by a variety of Actinomycetes. Enediyne has a unique structure consisting of three building blocks: aromatic, sugar and enediyne core. The enediyne core contains two acetylenic groups conjugated to a double bond in a 9- or 10-membered ring, and it is synthesized by an iterative type I polyketide synthase and other tailoring proteins. The 10-membered enediyne such as calicheamicin also contains an allylic trisulfide group, which acts as a trigger for diradical formation. This diagram shows the biosynthesis of C-1027, maduropeptin, neocarzinostatin, kedarcidin and calicheamicin. Some aromatic moieties are synthesized via iterative type I polyketide synthases, and others are derived from chorismate and aromatic amino acids such as tyrosine and azatyrosine. Finally, the aromatic and sugar building blocks are attached to the enediyne core by acyltransferases, condensation enzymes and glucosyltransferases.

Genes:
PaSha_04730: epoxide hydrolase [K21159]
